One subsystem of Gut microbiome atlas model msp_0423, a genome-scale metabolic model of unclassified Oscillibacter (metagenomic species pangenome msp_0423): 11 reactions.
The model file names no subsystems; reactions are grouped by the subsystem or pathway that their identifiers have in BiGG, VMH, KEGG or MetaCyc, so a group may be only a fragment of its pathway.

reaction | equation | compartment | EC | gene rule | PMID
(R)-Pantoate:NADP+ 2-oxidoreductase | NADPH + H+ + 2-Dehydropantoate -> NADP + Pantoate | cytosol | 1.1.1.169 | - | -
ATP:pantothenate 4'-phosphotransferase | ATP + Pantetheine -> ADP + Phosphopantetheine | cytosol | 2.7.1.33, 2.7.1.34 | - | -
ATP:pantetheine-4'-phosphate adenylyltransferase | ATP + Phosphopantetheine <-> PPi + Dephospho-CoA | cytosol | 2.7.7.3 | - | -
ATP:dephospho-CoA 3'-phosphotransferase | ATP + Dephospho-CoA -> ADP + CoA | cytosol | 2.7.1.24 | - | -
2,3-Dihydroxy-3-methylbutanoate:NADP+ oxidoreductase (isomerizing) | NADPH + H+ + ALCTT -> NADP + 2,3-Dihydroxy-isovalerate | cytosol | 1.1.1.86 | - | -
2,3-Dihydroxy-3-methylbutanoate hydro-lyase | 2,3-Dihydroxy-isovalerate -> H2O + 3-Methyl-2-oxobutanoate | cytosol | 4.2.1.9 | - | -
ATP:pantothenate 4'-phosphotransferase | ATP + N-Pantothenoylcysteine <-> ADP + (R)-4'-Phosphopantothenoyl-L-cysteine | cytosol | 2.7.1.33 | - | -
N-[(R)-4'-Phosphopantothenoyl]-L-cysteine carboxy-lyase | H+ + (R)-4'-Phosphopantothenoyl-L-cysteine -> CO2 + Phosphopantetheine | cytosol | 4.1.1.36 | - | -
CoA:apo-[acyl-carrier-protein] pantetheinephosphotransferase | CoA + apo-ACP -> Adenosine 3-5-bisphosphate + ACP | cytosol | 2.7.8.7 | - | -
ATP:pantothenate 4'-phosphotransferase | ATP + PAN -> ADP + 4-phosphopantothenate | cytosol | 2.7.1.33 | - | -
phosphopantothenate-cysteine ligase | CTP + L-Cysteine + 4-phosphopantothenate -> PPi + CMP + (R)-4'-Phosphopantothenoyl-L-cysteine | cytosol | 6.3.2.5 | - | -

Subsystem: Pantothenate and CoA biosynthesis